# Cell wall organisation > sporopollenin > exine wall formation > exine patterning factor (NEF1)

Organism: Glycine max
Source: MapMan bin assignment (MapMan store resource 533)

Genes assigned to this bin (2):
- LOC100808864 (uncharacterized LOC100808864)
- LOC100819962 (uncharacterized LOC100819962)

Identifier: 21.8.3.2
Parent bin: Cell wall organisation > sporopollenin > exine wall formation
